XMP biosynthesis via salvage pathway in Mycoplana azooxidifex

Class: Purine metabolism. Proteins placed by automatic annotation (unreviewed entries).

Sub-pathway: XMP from xanthine
Step 1 of 1: xanthine phosphoribosyltransferase (EC 2.4.2.22); hypoxanthine phosphoribosyltransferase (EC 2.4.2.8). Genes: gpt (GGQ64_003152, A0A7W6DDS9)
  XMP + diphosphate = xanthine + 5-phospho-alpha-D-ribose 1-diphosphate [RHEA:10800]
  IMP + diphosphate = hypoxanthine + 5-phospho-alpha-D-ribose 1-diphosphate [RHEA:17973]
  GMP + diphosphate = guanine + 5-phospho-alpha-D-ribose 1-diphosphate [RHEA:25424]
